D-alanine biosynthesis in Iodobacter fluviatilis

Class: Amino-acid biosynthesis. Proteins placed by automatic annotation (unreviewed entries).

Sub-pathway: D-alanine from L-alanine
Step 1 of 1: alanine racemase (EC 5.1.1.1). Genes: alr (C1H71_12570, A0A7G3GB55)
  L-alanine = D-alanine [RHEA:20249]
